MapMan bin: Protein biosynthesis > translation elongation > eEF2 mRNA-translocation factor activity > regulatory eEF2 diphthamide-modification > diphthamide biosynthesis chaperone (DPH3)
Species: Olea europaea
Database: MapMan bin assignment (PLAZA 5.0)
Identifier: 17.5.2.2.3
Parent bin: Protein biosynthesis > translation elongation > eEF2 mRNA-translocation factor activity > regulatory eEF2 diphthamide-modification

Genes assigned to this bin (3):
- Oeu007243.1
- Oeu035656.1
- Oeu063074.1
